Organism: Xenorhabdus nematophila AN61, genome GCF_000953355.1 (Gammaproteobacteria); 7 of 9 orthologous groups of one pathway present.

- FolE, GTP cyclohydrolase I (COG0302; EC 3.5.4.16): XNC2_RS06385 (WP_010846839.1, 222 aa)
  GTP + H2O = 7,8-dihydroneopterin 3'-triphosphate + formate + H(+)
- NIF3, GTP cyclohydrolase II (COG0327; EC 3.5.4.16): XNC2_RS05975 (WP_013183828.1, 247 aa)
  GTP + H2O = 7,8-dihydroneopterin 3'-triphosphate + formate + H(+)
- FolB, Dihydroneopterin aldolase (COG1539; EC 4.1.2.25): XNC2_RS17335 (WP_013185474.1, 117 aa)
  7,8-dihydroneopterin = 6-hydroxymethyl-7,8-dihydropterin + glycolaldehyde
- FolK, 7,8-dihydro-6-hydroxymethylpterin-pyrophosphokinase (COG0801; EC 2.7.6.3): XNC2_RS03775 (WP_013183552.1, 159 aa)
  6-hydroxymethyl-7,8-dihydropterin + ATP = (7,8-dihydropterin-6-yl)methyl diphosphate + AMP + H(+)
- FolP, Dihydropteroate synthase (COG0294; EC 2.5.1.15): XNC2_RS02165 (WP_010845211.1, 277 aa)
  (7,8-dihydropterin-6-yl)methyl diphosphate + 4-aminobenzoate = 7,8-dihydropteroate + diphosphate
- FolC, Folylpolyglutamate synthase/Dihydrofolate synthase (COG0285; EC 6.3.2.12;EC 6.3.2.17): XNC2_RS13255 (WP_013184874.1, 432 aa)
  7,8-dihydropteroate + L-glutamate + ATP = 7,8-dihydrofolate + ADP + phosphate + H(+); (6S)-5,6,7,8-tetrahydrofolyl-(gamma-L-Glu)(n) + L-glutamate + ATP = (6S)-5,6,7,8-tetrahydrofolyl-(gamma-L-Glu)(n+1) + ADP + phosphate + H(+)
- FolA, Dihydrofolate reductase (COG0262; EC 1.5.1.3): XNC2_RS17240 (WP_010847812.1, 161 aa)
  (6S)-5,6,7,8-tetrahydrofolate + NADP(+) = 7,8-dihydrofolate + NADPH + H(+)
Not found in this genome: FolE2 (COG1469), PhoA (COG1785)

Pathway or system: Folate biosynthesis.
